Glyoxylate and dicarboxylate metabolism in Trichophyton verrucosum (strain HKI 0517)
Subsystem of Path2Models BMID000000141105, a genome-scale metabolic model of Trichophyton verrucosum (strain HKI 0517). It holds 17 reactions and 26 genes.
The model assigns no subsystems; reactions are grouped by the KEGG pathway of their KEGG reaction, so a group may be only a fragment of its pathway. Arrows are two-way because the pipeline did not curate directions.

1. isocitrate hydro-lyase (cis-aconitate-forming), EC 4.2.1.3
   H2O + cis-aconitate(3-) ⇌ isocitrate(3-)  (intracellular)
   Genes: TRV_03999 or TRV_07808

2. isocitrate glyoxylate-lyase (succinate-forming), EC 4.1.3.1
   isocitrate(3-) ⇌ succinate(2-) + glyoxylate  (intracellular)
   Genes: TRV_00542 or TRV_06961

3. acetyl-CoA:glyoxylate C-acetyltransferase (thioester-hydrolysing, carboxymethyl-forming), EC 2.3.3.9, 4.1.3.2
   H2O + acetyl-CoA(4-) + glyoxylate ⇌ H(+) + CoA + (S)-malate  (intracellular)
   Genes: TRV_06950

4. (S)-malate:NAD+ oxidoreductase, EC 1.1.1.299, 1.1.1.37, 1.1.1.38
   H(+) + NADH(2-) + oxaloacetate ⇌ NAD(+) + (S)-malate  (intracellular)
   Genes: TRV_00150 or TRV_04780

5. Formate:NAD+ oxidoreductase, EC 1.2.1.2
   formate + NAD(+) ⇌ NADH(2-) + CO(2)  (intracellular)
   Genes: TRV_03894

6. glycine synthase, EC 1.4.4.2, 1.8.1.4, 2.1.2.10
   glycine + (6S)-5,6,7,8-tetrahydrofolate + NAD(+) ⇌ NADH(2-) + CO(2) + NH4(+) + (6R)-5,10-methylenetetrahydrofolate  (intracellular)
   Genes: TRV_07056 or TRV_04948

7. 5,10-Methylenetetrahydrofolate:glycine hydroxymethyltransferase, EC 2.1.2.1
   (6R)-5,10-methylenetetrahydrofolate + H2O + glycine ⇌ L-serine + (6S)-5,6,7,8-tetrahydrofolate  (intracellular)
   Genes: TRV_03260 or TRV_07265 or TRV_04948

8. L-Serine:glyoxylate aminotransferase, EC 2.6.1.45
   L-serine + glyoxylate ⇌ glycine + 3-hydroxypyruvate  (intracellular)
   Genes: TRV_03260 or TRV_07265

9. L-Glutamate:ammonia ligase (ADP-forming), EC 6.3.1.2
   H(+) + L-glutamine zwitterion + ADP + phosphate ⇌ NH4(+) + ATP + L-glutamate  (intracellular)
   Genes: TRV_02927

10. Formamide amidohydrolase, EC 3.5.1.49
   formamide + H2O ⇌ NH4(+) + formate  (intracellular)
   Genes: TRV_07318

11. citrate hydro-lyase (cis-aconitate-forming), EC 4.2.1.3, 4.2.1.4
   H2O + cis-aconitate(3-) ⇌ citrate  (intracellular)
   Genes: TRV_03999 or TRV_07808

12. acetyl-CoA:oxaloacetate C-acetyltransferase (thioester-hydrolysing), EC 2.3.3.1, 2.3.3.3, 4.1.3.7
   H2O + acetyl-CoA(4-) + oxaloacetate ⇌ H(+) + CoA + citrate  (intracellular)
   Genes: TRV_04699 or TRV_06960 or TRV_06177 or TRV_06178

13. Acetyl-CoA:acetyl-CoA C-acetyltransferase, EC 2.3.1.16, 2.3.1.9
   CoA + acetoacetyl-CoA(4-) ⇌ 2 acetyl-CoA(4-)  (intracellular)
   Genes: TRV_01072 or TRV_02543

14. ATP:(R)-glycerate 3-phosphotransferase, EC 2.7.1.31
   H(+) + 3-phospho-D-glycerate + ADP ⇌ D-glycerate + ATP  (intracellular)
   Genes: TRV_00993

15. 2-Phosphoglycolate phosphohydrolase, EC 3.1.3.18
   H2O + 2-phosphonatoglycolate(3-) ⇌ glycolate + phosphate  (intracellular)
   Genes: TRV_05366

16. D-Ribulose 1,5-bisphosphate oxygenase, EC 4.1.1.-, 4.1.1.39
   2 H(+) + 3-phospho-D-glycerate + 2-phosphonatoglycolate(3-) ⇌ D-ribulose 1,5-bisphosphate(4-) + dioxygen  (intracellular)
   Genes: TRV_06013

17. hydrogen-peroxide:hydrogen-peroxide oxidoreductase, EC 1.11.1.21, 1.11.1.6
   2 H2O + dioxygen ⇌ 2 hydrogen peroxide  (intracellular)
   Genes: TRV_01859 or TRV_06204 or TRV_06979